L-valine degradation in Sphingobium wenxiniae LL03

Class: Amino-acid degradation. Proteins placed by automatic annotation (unreviewed entries).

Member: 3-hydroxyisobutyrate dehydrogenase (EC 1.1.1.31). Genes: L485_23335 (T0G8N9)
  3-hydroxy-2-methylpropanoate + NAD(+) = 2-methyl-3-oxopropanoate + NADH + H(+) [RHEA:17681]
